matairesinol biosynthesis

Organism: Zea mays Ms71
Source: MaizeGDB_E2P2_Ms71 E2P2 pathway table (computationally predicted pathway/genome database)

Reactions in order:
1. 2 coniferyl alcohol + hydrogen peroxide => 2 coniferyl alcohol radical + 2 H2O (EC 1.11.1.7; RXN-17352)
   enzyme: peroxidase, encoded by Zm00035ab001680, Zm00035ab004570, Zm00035ab010510, Zm00035ab010520, Zm00035ab010530, Zm00035ab010710, Zm00035ab013750, Zm00035ab018480, Zm00035ab018510, Zm00035ab018530, Zm00035ab018540, Zm00035ab021330, Zm00035ab022510, Zm00035ab024540, Zm00035ab026040, Zm00035ab026190, Zm00035ab038000, Zm00035ab044510, Zm00035ab044520, Zm00035ab048650, Zm00035ab059690, Zm00035ab059720, Zm00035ab069110, Zm00035ab069610, Zm00035ab078110, Zm00035ab078130, Zm00035ab078140, Zm00035ab078170, Zm00035ab078180, Zm00035ab082800, Zm00035ab085430, Zm00035ab091830, Zm00035ab098250, Zm00035ab105130, Zm00035ab112890, Zm00035ab112920, Zm00035ab112930, Zm00035ab114340, Zm00035ab114350, Zm00035ab121450, Zm00035ab132110, Zm00035ab132450, Zm00035ab133790, Zm00035ab133800, Zm00035ab133810, Zm00035ab134820, Zm00035ab134870, Zm00035ab143140, Zm00035ab144750, Zm00035ab144770, Zm00035ab155870, Zm00035ab162440, Zm00035ab173840, Zm00035ab186230, Zm00035ab201270, Zm00035ab201750, Zm00035ab201760, Zm00035ab211630, Zm00035ab214380, Zm00035ab221190, Zm00035ab229760, Zm00035ab231630, Zm00035ab232630, Zm00035ab233630, Zm00035ab233650, Zm00035ab233660, Zm00035ab233680, Zm00035ab247010, Zm00035ab247020, Zm00035ab247060, Zm00035ab247070, Zm00035ab249410, Zm00035ab260640, Zm00035ab263680, Zm00035ab271010, Zm00035ab274060, Zm00035ab286800, Zm00035ab291620, Zm00035ab292000, Zm00035ab293170, Zm00035ab293220, Zm00035ab303080, Zm00035ab303090, Zm00035ab309520, Zm00035ab309530, Zm00035ab309550, Zm00035ab309560, Zm00035ab316610, Zm00035ab324980, Zm00035ab328500, Zm00035ab328610, Zm00035ab335140, Zm00035ab339110, Zm00035ab342000, Zm00035ab342010, Zm00035ab342020, Zm00035ab342030, Zm00035ab342050, Zm00035ab342070, Zm00035ab343730, Zm00035ab343740, Zm00035ab343750, Zm00035ab343760, Zm00035ab345370, Zm00035ab346180, Zm00035ab346550, Zm00035ab346560, Zm00035ab351270, Zm00035ab353280, Zm00035ab353310, Zm00035ab355080, Zm00035ab358820, Zm00035ab361010, Zm00035ab362280, Zm00035ab363690, Zm00035ab368430, Zm00035ab368440, Zm00035ab395450, Zm00035ab395460, Zm00035ab396860, Zm00035ab398030, Zm00035ab398040, Zm00035ab398050, Zm00035ab401320, Zm00035ab405300, Zm00035ab405310, Zm00035ab408380, Zm00035ab409800, Zm00035ab413950, Zm00035ab413960, Zm00035ab417970, Zm00035ab426090, Zm00035ab427890, Zm00035ab433460, Zm00035ab433470, Zm00035ab433510, Zm00035ab433520, Zm00035ab433560, Zm00035ab433570, Zm00035ab433590, Zm00035ab433600, Zm00035ab433610, Zm00035ab433620, Zm00035ab433630, Zm00035ab439250, Zm00035ab442660, Zm00035ab448310, Zm00035ab451690, Zm00035ab452470, Zm00035ab459310
2. 4 coniferyl alcohol + dioxygen => 4 coniferyl alcohol radical + 2 H2O (EC 1.10.3.2; RXN-17351)
   enzyme: laccase, encoded by Zm00035ab012820, Zm00035ab014420, Zm00035ab117370, Zm00035ab118560, Zm00035ab131030, Zm00035ab152310, Zm00035ab152320, Zm00035ab152740, Zm00035ab152770, Zm00035ab152780, Zm00035ab153810, Zm00035ab170320, Zm00035ab171360, Zm00035ab174050, Zm00035ab200840, Zm00035ab201640, Zm00035ab247420, Zm00035ab264400, Zm00035ab300890, Zm00035ab309380, Zm00035ab323560, Zm00035ab324300, Zm00035ab351820, Zm00035ab381440, Zm00035ab382140, Zm00035ab423800, Zm00035ab448630, Zm00035ab461620
3. 2 coniferyl alcohol radical => (+)-pinoresinol (EC 1.10.3.-; RXN-8677)
   no enzyme is linked to this step in the database
   follows step 1
4. H+ + (+)-pinoresinol + NADPH => (+)-lariciresinol + NADP+ (EC 1.23.1.1; RXN-8678)
   enzyme: (+)-pinoresinol reductase, encoded by Zm00035ab099070, Zm00035ab112450, Zm00035ab142530, Zm00035ab151270, Zm00035ab206060, Zm00035ab353600, Zm00035ab427470
5. (+)-lariciresinol + NADPH + H+ => (-)-secoisolariciresinol + NADP+ (EC 1.23.1.2; RXN-8679)
   enzyme: (+)-lariciresinol reductase, encoded by Zm00035ab099070, Zm00035ab112450, Zm00035ab151270, Zm00035ab353600
6. (-)-secoisolariciresinol + NAD+ => H+ + (3R,4R)-3,4-bis(4-hydroxy-3-methoxybenzyl)tetrahydro-2-furanol + NADH (EC 1.1.1; RXN-8680)
   no enzyme is linked to this step in the database
7. (3R,4R)-3,4-bis(4-hydroxy-3-methoxybenzyl)tetrahydro-2-furanol + NAD+ => H+ + (-)-matairesinol + NADH (EC 1.1.1.-; RXN-8681)
   no enzyme is linked to this step in the database
8. 2 coniferyl alcohol radical => (-)-pinoresinol (RXN-17353)
   no enzyme is linked to this step in the database
   follows step 2, 1
9. (-)-pinoresinol + NADPH + H+ => (-)-lariciresinol + NADP+ (EC 1.23.1.3; RXN-8683)
   enzyme: (-)-pinoresinol reductase, encoded by Zm00035ab112440, Zm00035ab206060, Zm00035ab427470
10. (-)-lariciresinol + NADPH + H+ => (+)-secoisolariciresinol + NADP+ (EC 1.23.1.4; RXN-8684)
   enzyme: (-)-lariciresinol reductase, encoded by Zm00035ab142530

Genes (186): Zm00035ab001680, Zm00035ab004570, Zm00035ab010510, Zm00035ab010520, Zm00035ab010530, Zm00035ab010710, Zm00035ab013750, Zm00035ab018480, Zm00035ab018510, Zm00035ab018530, Zm00035ab018540, Zm00035ab021330, Zm00035ab022510, Zm00035ab024540, Zm00035ab026040, Zm00035ab026190, Zm00035ab038000, Zm00035ab044510, Zm00035ab044520, Zm00035ab048650, Zm00035ab059690, Zm00035ab059720, Zm00035ab069110, Zm00035ab069610, Zm00035ab078110, Zm00035ab078130, Zm00035ab078140, Zm00035ab078170, Zm00035ab078180, Zm00035ab082800, Zm00035ab085430, Zm00035ab091830, Zm00035ab098250, Zm00035ab105130, Zm00035ab112890, Zm00035ab112920, Zm00035ab112930, Zm00035ab114340, Zm00035ab114350, Zm00035ab121450, Zm00035ab132110, Zm00035ab132450, Zm00035ab133790, Zm00035ab133800, Zm00035ab133810, Zm00035ab134820, Zm00035ab134870, Zm00035ab143140, Zm00035ab144750, Zm00035ab144770, Zm00035ab155870, Zm00035ab162440, Zm00035ab173840, Zm00035ab186230, Zm00035ab201270, Zm00035ab201750, Zm00035ab201760, Zm00035ab211630, Zm00035ab214380, Zm00035ab221190, Zm00035ab229760, Zm00035ab231630, Zm00035ab232630, Zm00035ab233630, Zm00035ab233650, Zm00035ab233660, Zm00035ab233680, Zm00035ab247010, Zm00035ab247020, Zm00035ab247060, Zm00035ab247070, Zm00035ab249410, Zm00035ab260640, Zm00035ab263680, Zm00035ab271010, Zm00035ab274060, Zm00035ab286800, Zm00035ab291620, Zm00035ab292000, Zm00035ab293170, Zm00035ab293220, Zm00035ab303080, Zm00035ab303090, Zm00035ab309520, Zm00035ab309530, Zm00035ab309550, Zm00035ab309560, Zm00035ab316610, Zm00035ab324980, Zm00035ab328500, Zm00035ab328610, Zm00035ab335140, Zm00035ab339110, Zm00035ab342000, Zm00035ab342010, Zm00035ab342020, Zm00035ab342030, Zm00035ab342050, Zm00035ab342070, Zm00035ab343730, Zm00035ab343740, Zm00035ab343750, Zm00035ab343760, Zm00035ab345370, Zm00035ab346180, Zm00035ab346550, Zm00035ab346560, Zm00035ab351270, Zm00035ab353280, Zm00035ab353310, Zm00035ab355080, Zm00035ab358820, Zm00035ab361010, Zm00035ab362280, Zm00035ab363690, Zm00035ab368430, Zm00035ab368440, Zm00035ab395450, Zm00035ab395460, Zm00035ab396860, Zm00035ab398030, Zm00035ab398040, Zm00035ab398050, Zm00035ab401320, Zm00035ab405300, Zm00035ab405310, Zm00035ab408380, Zm00035ab409800, Zm00035ab413950, Zm00035ab413960, Zm00035ab417970, Zm00035ab426090, Zm00035ab427890, Zm00035ab433460, Zm00035ab433470, Zm00035ab433510, Zm00035ab433520, Zm00035ab433560, Zm00035ab433570, Zm00035ab433590, Zm00035ab433600, Zm00035ab433610, Zm00035ab433620, Zm00035ab433630, Zm00035ab439250, Zm00035ab442660, Zm00035ab448310, Zm00035ab451690, Zm00035ab452470, Zm00035ab459310, Zm00035ab012820, Zm00035ab014420, Zm00035ab117370, Zm00035ab118560, Zm00035ab131030, Zm00035ab152310, Zm00035ab152320, Zm00035ab152740, Zm00035ab152770, Zm00035ab152780, Zm00035ab153810, Zm00035ab170320, Zm00035ab171360, Zm00035ab174050, Zm00035ab200840, Zm00035ab201640, Zm00035ab247420, Zm00035ab264400, Zm00035ab300890, Zm00035ab309380, Zm00035ab323560, Zm00035ab324300, Zm00035ab351820, Zm00035ab381440, Zm00035ab382140, Zm00035ab423800, Zm00035ab448630, Zm00035ab461620, Zm00035ab099070, Zm00035ab112450, Zm00035ab142530, Zm00035ab151270, Zm00035ab206060, Zm00035ab353600, Zm00035ab427470, Zm00035ab112440

Identifier: PWY-5466
Pathway class: Lignan Biosynthesis
Linked pathways: (+)-pinoresinol -> sesamin biosynthesis; coniferyl alcohol -> phenylpropanoid biosynthesis
Evidence in the reference record: computational

Summary (from the reference record of this pathway):
General background: Lignans are a group of dimeric and/or oligomeric plant natural compounds of phenylpropanoid origin. They represent a structurally highly diverse compound class that is characterized by a 8,8'-linkage found in the C6-C3 dimers of coniferyl alcohol or other cinnamoyl alcohols although other interunit linkages (e.g. 8-5', 8-O-4) may also occur. Lignans and lignins are biosynthesized in two major branches which descend from the phenylpropanoid pathway. During the conquest of land this pathway has been substantially advanced with consequences for derivative biosyntheses such as for lignins/lignans, hydrolyzable and condensed tannins and flavonoids. Lignans are widespread among the plant kingdom but have not been found in aquatic plants such as algae indicating their crucial contribution to adaptation and fitness of terrestrial plants [PMID 11423139]. The structural biopolymers lignins and lignans accomplish different tasks in plants, lignins are involved in structural support and lignans have been attributed to protection and defense as their primary physiological functions. Taken together lignins and lignans count for about 30% of carbon in vascular plants. Beside their recognized functions as defense compounds in plants some lignans have attracted the attention of scientists because of their application in medicine and human health. Lignans possess most effective health protective and curative properties and have been employed as antioxidants [PMID 14995053], anti-carcinogenic agents [PMID 10800470] [PMID 16311631] and phytoestrogens [PMID 15377220]. Lignans can be subdivided into several structural subfamilies. The matairesinol pathway is an excellent example for a pathway that not only contains several types of lignans but also gives rise to other lignan subfamilies. (+)-pinoresinol (a furofuran) is sequentially converted to (+)-lariciresinol (a benzylaryltetrahydrofuran), (-)-secoisolariciresinol (a dibenzylbutane) and (-)-matairesinol (a dibenzylbutyrolactone) which is an intermediate in the biosynthetic route towards podophyllotoxin (an aryltetrahydronaphthalene) (compare 6-methoxypodophyllotoxin biosynthesis). About the pathway: Most lignans are optically active which results from the stereo-specific linkage that builds the various dimers. The unique protein that mediates the regio- and stereospecificity of bimolecular phenoxy radical coupling to generate oligomeric lignans and polymeric lignins has been identified and characterized [PMID 8994027]. It could be demonstrated that this protein forms a multigene family in plants [PMID 12359517] which are not limited to the formation of lignans but has been found to be involved in other biosyntheses of various phenolics employing corresponding radicals. The protein named 'dirigent protein' (DP) does not express any catalytic activity and serves only to bind and orientate the coniferyl alcohol-derived free radicals [PMID 10859176] [PMID 16023845]. The first step of the biosynthesis therefore includes two proteins, one enzyme which may be a unspecific oxidase and/or laccase and the dirigent protein mediating the radical-radical coupling with two coniferyl alcohol radical substrates [PMID 12135368] [PMID 14992596]. Two distinct enzyme classes of (+)-pinoresinol/(+)-lariciresinol reductase (PLR) have been identified that catalyze the second step in the matairesinol biosynthesis. Those enzymes are bifunctional and catalyze the enantioselective reduction of (+)-pinoresinol and (+)-lariciresinol towards (-)-secoisolaricinol as discovered in Forsythia [PMID 8910615] - left branch of the pathway- or engenders the formation of the opposite enantiomer (+)-secoisolariciresinol from (-)-pinoresinol and (-)-lariciresinol intermediates as demonstrated in western red cedar [PMID 9872995] - right branch of the pathway. Those enantiospecific enzymes have also been found in different species of the same genus [PMID 15949826]. Another bifunctional enzyme, i.e. (-)-secoisolariciresinol dehydrogenase (SDH) affords the formation of (-)-matairesinol [PMID 2037574] via the stable intermediate (-)-lactol [PMID 11278426]. The reaction mechanism was investigated in detail by means of the crystallized protein and it was shown that a catalytic triad with a strictly conserved tyrosine residue [PMID 15653677] was essential for catalytic activity [PMID 16493463].
